# Protein biosynthesis > organelle machinery > plastidial ribosome > small ribosomal subunit proteome > component psRPS10

Organism: Spirodela polyrhiza
Source: MapMan bin assignment (PLAZA 5.0)

Genes assigned to this bin (1):
- Spipo0G0105300

Identifier: 17.7.2.2.10
Parent bin: Protein biosynthesis > organelle machinery > plastidial ribosome > small ribosomal subunit proteome
